Organism: Carica papaya. PlantSEED functional roles with their genes and reactions; genes were assigned by protein similarity to curated Arabidopsis enzymes.

NAD-dependent malic enzyme (EC 1.1.1.38)
  genes: evm.model.supercontig_18.186
  NAD + L-Malate <=> NADH + CO2 + Pyruvate
Pyruvate kinase (EC 2.7.1.40)
  genes: evm.model.supercontig_6.420, evm.model.supercontig_3.18, evm.model.supercontig_128.60, evm.model.supercontig_5.103, evm.model.supercontig_106.27, evm.model.supercontig_3499.1, evm.model.supercontig_119.25, evm.model.supercontig_51.89, evm.model.supercontig_887.2
  ATP + Pyruvate <=> ADP + Phosphoenolpyruvate + H+
Phosphoenolpyruvate carboxylase (EC 4.1.1.31)
  genes: evm.model.supercontig_52.175, evm.model.supercontig_1.236, evm.model.supercontig_1.237, evm.model.supercontig_97.104
  Phosphoenolpyruvate + H2CO3 => Phosphate + Oxaloacetate
Phosphoenolpyruvate carboxykinase [ATP] (EC 4.1.1.49)
  genes: evm.model.supercontig_160.2, evm.model.supercontig_129.27
  ATP + Oxaloacetate <=> ADP + CO2 + Phosphoenolpyruvate
Enolase (EC 4.2.1.11)
  genes: evm.model.supercontig_112.86, evm.model.supercontig_112.84, evm.model.supercontig_5.86, evm.model.supercontig_3.274, evm.model.supercontig_13.89
  2-Phospho-D-glycerate <=> H2O + Phosphoenolpyruvate
Pyruvate,phosphate dikinase (EC 2.7.9.1)
  genes: evm.model.supercontig_16.74
  ATP + Phosphate + Pyruvate <=> PPi + AMP + Phosphoenolpyruvate + H+
NADP-dependent malic enzyme (EC 1.1.1.40)
  genes: evm.model.supercontig_40.72, evm.model.supercontig_7.207
  NADP + L-Malate <=> NADPH + CO2 + Pyruvate
Malate dehydrogenase (EC 1.1.1.37)
  genes: evm.model.supercontig_129.41, evm.model.supercontig_20.65, evm.model.supercontig_423.5, evm.model.supercontig_131.66, evm.model.supercontig_44.59
  NAD + L-Malate <=> NADH + Oxaloacetate + H+
Glycerol-3-phosphate dehydrogenase [NAD+] (EC 1.1.1.8)
  genes: evm.model.supercontig_19.51, evm.model.supercontig_182.13, evm.model.supercontig_197.19, evm.model.supercontig_862.6, evm.model.supercontig_1921.1, evm.TU.contig_44855.1
  NAD + Glycerol-3-phosphate <=> NADH + H+ + Glycerone-phosphate
Fructose-bisphosphate aldolase class I (EC 4.1.2.13)
  genes: evm.model.supercontig_6.217, evm.model.supercontig_65.85, evm.model.supercontig_12.98, evm.model.supercontig_119.50
  beta-D-Fructose 1,6-bisphosphate <=> Glycerone-phosphate + Glyceraldehyde3-phosphate
  Sedoheptulose 1,7-bisphosphate <=> Glycerone-phosphate + D-Erythrose4-phosphate
Triosephosphate isomerase (EC 5.3.1.1)
  genes: evm.model.supercontig_81.140, evm.model.supercontig_1.410
  Glyceraldehyde3-phosphate <=> Glycerone-phosphate
Non-phosphorylating glyceraldehyde-3-phosphate dehydrogenase (NADP) (EC 1.2.1.9)
  genes: evm.model.supercontig_46.131
  H2O + NADP + Glyceraldehyde3-phosphate => NADPH + 2 H+ + 3-Phosphoglycerate
Phosphoglycerate kinase (EC 2.7.2.3)
  genes: evm.model.supercontig_2044.1, evm.model.supercontig_514.3
  ATP + 3-Phosphoglycerate <=> ADP + 1,3-Bisphospho-D-glycerate
NAD-dependent glyceraldehyde-3-phosphate dehydrogenase (EC 1.2.1.12)
  genes: evm.model.supercontig_4.81, evm.model.supercontig_130.34, evm.model.supercontig_32.53, evm.model.supercontig_70.33, evm.model.supercontig_26.159
  NAD + Phosphate + Glyceraldehyde3-phosphate <=> NADH + H+ + 1,3-Bisphospho-D-glycerate
NADPH-dependent glyceraldehyde-3-phosphate dehydrogenase (EC 1.2.1.13)
  genes: evm.model.supercontig_70.33, evm.model.supercontig_26.159
  NADP + Phosphate + Glyceraldehyde3-phosphate <=> NADPH + H+ + 1,3-Bisphospho-D-glycerate
Protein CP12, regulation of Calvin cycle via association/dissociation of PRK/CP12/GAPDH complex
  genes: evm.model.supercontig_36.109, evm.model.supercontig_18.44
  NADP + Phosphate + Glyceraldehyde3-phosphate <=> NADPH + H+ + 1,3-Bisphospho-D-glycerate
  ATP + D-Ribulose5-phosphate <=> ADP + H+ + D-Ribulose 1,5-bisphosphate
2,3-bisphosphoglycerate-dependent phosphoglycerate mutase (EC 5.4.2.11)
  genes: evm.model.supercontig_66.85
  2-Phospho-D-glycerate <=> 3-Phosphoglycerate
2,3-bisphosphoglycerate-independent phosphoglycerate mutase (EC 5.4.2.12)
  genes: evm.model.supercontig_652.3, evm.model.supercontig_9.169
  2-Phospho-D-glycerate <=> 3-Phosphoglycerate
Hexokinase (EC 2.7.1.1)
  genes: evm.model.supercontig_84.20, evm.model.supercontig_25.19, evm.model.supercontig_78.23
  ATP + beta-D-Glucose <=> ADP + H+ + beta-D-Glucose 6-phosphate
  ATP + MANNOSE <=> ADP + H+ + D-mannose-6-phosphate
  ATP + alpha-D-Galactose <=> ADP + H+ + D-Galactose 1-phosphate
  ATP + alpha-D-Glucose <=> ADP + H+ + alpha-D-Glucose 6-phosphate
  ATP + beta-D-Fructose <=> ADP + H+ + beta-D-Fructose 6-phosphate
Glucose-6-phosphate isomerase (EC 5.3.1.9)
  genes: evm.model.supercontig_309.3, evm.model.supercontig_36.68
  beta-D-Glucose 6-phosphate <=> D-fructose-6-phosphate
  alpha-D-Glucose 6-phosphate <=> beta-D-Fructose 6-phosphate
Glycerol-3-phosphate dehydrogenase (EC 1.1.5.3)
  genes: evm.model.supercontig_2869.2, evm.model.supercontig_2869.1, evm.model.supercontig_3863.1
  Glycerol-3-phosphate + Ubiquinone-8 => Glycerone-phosphate + Ubiquinol-8
Pyrophosphate-dependent fructose 6-phosphate-1-kinase (EC 2.7.1.90)
  genes: evm.TU.contig_24967.5, evm.model.supercontig_1180.1
  PPi + beta-D-Fructose 6-phosphate <=> Phosphate + H+ + beta-D-Fructose 1,6-bisphosphate
Fructose-1,6-bisphosphatase, type I (EC 3.1.3.11)
  genes: evm.model.supercontig_21.192, evm.model.supercontig_56.86, evm.model.supercontig_20.7
  H2O + beta-D-Fructose 1,6-bisphosphate <=> Phosphate + beta-D-Fructose 6-phosphate
6-phosphofructokinase (EC 2.7.1.11)
  genes: evm.model.supercontig_55.34, evm.model.supercontig_27.198, evm.model.supercontig_78.43, evm.model.supercontig_7.225
  ATP + beta-D-Fructose 6-phosphate <=> ADP + H+ + beta-D-Fructose 1,6-bisphosphate
Sugar-terminal-phosphatase (EC 3.1.3.9/ EC 3.1.3.58)
  genes: evm.model.supercontig_52.63, evm.model.supercontig_74.91, evm.model.supercontig_7.222, evm.model.supercontig_7.220
  H2O + alpha-D-Glucose 6-phosphate => Phosphate + alpha-D-Glucose

PlantSEED subsystem: Glycolysis and Gluconeogenesis.
Class: Central Carbon
MetaCyc pathways covered: gluconeogenesis I; glycolysis I (from glucose 6-phosphate); glycolysis IV (plant cytosol); glycolysis II (from fructose 6-phosphate); glycerol-3-phosphate shuttle